Pathway: Sulfur relay system - Oleiphilus messinensis
KEGG pathway ome04122
Organism: Oleiphilus messinensis (Prokaryotes > Bacteria > other Gammaproteobacteria > Oleiphilus)
The steps and any description are KEGG's general ones. This genome's genes are matched to them by orthology.
Class: Genetic Information Processing > Folding, sorting and degradation

[Interactions and regulation (reference wiring, genes placed by orthology)]
* iscS activates OLMES_1818 [TST].
* iscS activates OLMES_2269 [tusA]/OLMES_2566 [tusA].
* OLMES_2269 [tusA]/OLMES_2566 [tusA] activates tusD.
* tusD activates tusC and tusE.
* tusE activates OLMES_2056 [mnmA] by binding.
* moaD binds moeB.
* moaD activates moaE.
* iscS activates moeB.
* tusB activates tusC.
* iscS activates OLMES_4809 [thiI].

[Genes]
* iscS (OLMES_2482): PLP-dependent cysteine desulfurase [K04487; EC 2.8.1.7]
* OLMES_1818: thiosulfate sulfurtransferase [K01011; EC 2.8.1.1, 2.8.1.2]
* OLMES_2269: SirA family protein [K04085; EC 2.8.1.-]
* OLMES_2566: SirA-like protein [K04085; EC 2.8.1.-]
* tusB (OLMES_3014): protein required for 2-thiolation step of mnm(5)-s(2)U34-tRNA synthesis [K07237]
* tusC (OLMES_3013): protein required for 2-thiolation step of mnm(5)-s(2)U34-tRNA synthesis [K07236]
* tusD (OLMES_3012): sulfurtransferase for 2-thiolation step of mnm(5)-s(2)U34-tRNA synthesis [K07235; EC 2.8.1.-]
* tusE (OLMES_3015): sulfurtransferase for 2-thiolation step of mnm(5)-s(2)U34-tRNA synthesis [K11179; EC 2.8.1.-]
* OLMES_2056: tRNA (5-methyl aminomethyl-2-thiouridylate)-methyltransferase [K00566; EC 2.8.1.13]
* moaE (OLMES_0362): molybdopterin synthase large subunit [K03635; EC 2.8.1.12]
* moaA (OLMES_4684): molybdopterin biosynthesis protein A [K03639; EC 4.1.99.22]
* moaD (OLMES_0363): molybdopterin synthase small subunit [K03636]
* moeB (OLMES_1189): molybdopterin synthase sulfurylase [K21029; EC 2.7.7.80]
* moaC (OLMES_4685): molybdopterin biosynthesis protein C [K03637; EC 4.6.1.17]
* moaB (OLMES_0365): molybdopterin biosynthesis protein B [K03638; EC 2.7.7.75]
* OLMES_4809: thiamine biosynthesis protein ThiI [K03151; EC 2.8.1.4]
* OLMES_4519: thiamine biosynthesis protein ThiS [K03154]
